TNFRSF8
Organism: Bos taurus

Ligands in cell-cell communication lists:
TNFSF8: listed by ConnectomeDB2025; inferred from the human pair; PMID 11754357, 8391931